ubiquinol-7 biosynthesis (prokaryotic) in Roseitalea porphyridii
Subsystem of Roseitalea-porphyridii (paromita98/RECONSTRUCTION-OF-GENOME-SCALE-METABOLIC-MODEL), a genome-scale metabolic model of Roseitalea porphyridii. It holds 12 reactions and 2 genes.

reaction | equation | compartment | EC | gene rule | PMID
rxn03391 | S-Adenosyl-L-methionine + 2-Hexaprenyl-6-methoxy-1,4-benzoquinone => H+ + S-Adenosyl-homocysteine + 2-Hexaprenyl-3-methyl-6-methoxy-1,4-benzoquinone | cytosol | 2.1.1.201 | NZ_CP036532_1_336399_335626 | -
S-adenosyl-L-methionine:3-(all-trans-octaprenyl)benzene-1,2-diol 2-O-methyltransferase | S-Adenosyl-L-methionine + 2-Octaprenyl-6-hydroxyphenol <=> H+ + S-Adenosyl-homocysteine + 2-Octaprenyl-6-methoxyphenol | cytosol | 2.1.1.222 | NZ_CP036532_1_3218534_3217803 | -
S-adenosyl-L-methionine:2-nonaprenyl-3-methyl-5-hydroxy-6-methoxy-1,4-benzoquinone 3-O-methyltransferase | S-Adenosyl-L-methionine + 3-Demethylubiquinone-9 <=> S-Adenosyl-homocysteine + Ubiquinone-9 | cytosol | 2.1.1.64 | NZ_CP036532_1_3218534_3217803 | -
5-demethylubiquinone-8 methyltransferase | S-Adenosyl-L-methionine + 2-Octaprenyl-3-methyl-5-hydroxy-6-methoxy-1,4-benzoquinol <=> H+ + S-Adenosyl-homocysteine + Ubiquinol-8 | cytosol | 2.1.1.64 | NZ_CP036532_1_3218534_3217803 | -
3-demethylubiquinone-9 3-o-methyltransferase | S-Adenosyl-L-methionine + 2-Octaprenyl-3-methyl-5-hydroxy-6-methoxy-1,4-benzoquinone <=> H+ + S-Adenosyl-homocysteine + Ubiquinone-8 | cytosol | 2.1.1.64 | NZ_CP036532_1_3218534_3217803 | -
S-adenosyl-L-methionine:3-polyprenylcatechol 1-O-methyltransferase | S-Adenosyl-L-methionine + 3-Polyprenylcatechol <=> H+ + S-Adenosyl-homocysteine + 2-Polyprenyl-6-methoxyphenol | cytosol | 2.1.1.222 | NZ_CP036532_1_3218534_3217803 | -
R08781 | S-Adenosyl-L-methionine + 2-Polyprenyl-3-methyl-5-hydroxy-6-methoxy-1,4-benzoquinone <=> H+ + S-Adenosyl-homocysteine + Q | cytosol | 2.1.1.64 | NZ_CP036532_1_3218534_3217803 | -
rxn03397_c0 | S-Adenosyl-L-methionine + 2-Octaprenyl-6-methoxy-1,4-benzoquinone => H+ + S-Adenosyl-homocysteine + 2-Octaprenyl-3-methyl-6-methoxy-1,4-benzoquinone | cytosol | 2.1.1.201 | NZ_CP036532_1_336399_335626 | -
rxn03894 | 4-Hydroxybenzoate + all-trans-Hexaprenyl diphosphate => PPi + H+ + 3-Hexaprenyl-4-hydroxybenzoate | cytosol | 2.5.1.39 | - | -
solanesyl-diphosphate:4-hydroxybenzoate nonaprenyltransferase | 4-Hydroxybenzoate + Solanesyl diphosphate => PPi + H+ + Nonaprenyl-4-hydroxybenzoate | cytosol | 2.5.1.39 | - | -
2-Octaprenyl-6-methoxy-benzoquinol methylase | S-Adenosyl-L-methionine + 2-Octaprenyl-6-methoxy-1,4-benzoquinol => H+ + S-Adenosyl-homocysteine + 2-Octaprenyl3-methyl-6-methoxy- 1,4-benzoquinol | cytosol | 2.1.1.201 | NZ_CP036532_1_336399_335626 | -
R08774 | S-Adenosyl-L-methionine + 2-Polyprenyl-6-methoxy-1,4-benzoquinone => H+ + S-Adenosyl-homocysteine + 2-Polyprenyl-3-methyl-6-methoxy-1,4-benzoquinone | cytosol | 2.1.1.201 | NZ_CP036532_1_336399_335626 | -

Genes: NZ_CP036532_1_336399_335626, NZ_CP036532_1_3218534_3217803